Organism: Microbacterium aurantiacum. Proteins placed by automatic annotation (unreviewed entries).

Member: ribonucleoside-diphosphate reductase (EC 1.17.4.1). Genes: XI38_13230 (A0A0M9VKE4), XI38_13235 (A0A0M9VKG3)
  a 2'-deoxyribonucleoside 5'-diphosphate + [thioredoxin]-disulfide + H2O = a ribonucleoside 5'-diphosphate + [thioredoxin]-dithiol [RHEA:23252]

Pathway: DNA replication (genetic information processing) in Microbacterium aurantiacum.
